Pathway: Alanine, aspartate and glutamate metabolism - Deinococcus aetherius
KEGG pathway dah00250
Organism: Deinococcus aetherius (Prokaryotes > Bacteria > Deinococcota > Deinococcus)
Derived from the reference map by orthology, which does not show that the pathway is active here.
Only part of this genome's gene assignments is listed here.
Class: Metabolism > Amino acid metabolism

GABA (gamma-Aminobutyrate) shunt (module M00027, partly present):
1. L-Glutamate => 4-Aminobutanoate. Reaction R00261.
2. 4-Aminobutanoate <=> Succinate semialdehyde. 4-Aminobutanoate + 2-Oxoglutarate <=> Succinate semialdehyde + L-Glutamate (R01648, EC 2.6.1.19). Catalysed by 4-aminobutyrate aminotransferase: argD_1 (DAETH_17720).
3. Succinate semialdehyde => Succinate. Succinate semialdehyde + NAD+ + H2O <=> Succinate + NADH + H+ (R00713, EC 1.2.1.16). Catalysed by succinate-semialdehyde dehydrogenase / glutarate-semialdehyde dehydrogenase: DAETH_40410. Alternatively: Succinate semialdehyde + NADP+ + H2O <=> Succinate + NADPH + H+ (R00714, EC 1.2.1.16, 1.2.1.79). Catalysed by succinate-semialdehyde dehydrogenase / glutarate-semialdehyde dehydrogenase: DAETH_40410.

Further reactions:
L-Glutamate <=> Ammonia + 2-Oxoglutarate. L-Glutamate + NAD+ + H2O <=> 2-Oxoglutarate + Ammonia + NADH + H+ (R00243, EC 1.4.1.3). Catalysed by glutamate dehydrogenase (NAD(P)+): gdhA (DAETH_10220), DAETH_10230.
L-Glutamate <=> Ammonia + 2-Oxoglutarate. L-Glutamate + NADP+ + H2O <=> 2-Oxoglutarate + Ammonia + NADPH + H+ (R00248, EC 1.4.1.3). Catalysed by glutamate dehydrogenase (NAD(P)+): gdhA, DAETH_10230.
L-Glutamate => L-Glutamine. ATP + L-Glutamate + Ammonia <=> ADP + Orthophosphate + L-Glutamine (R00253, EC 6.3.1.2). Catalysed by glutamine synthetase: DAETH_15450, DAETH_15460.
L-Glutamine => Ammonia + L-Glutamate. L-Glutamine + H2O <=> L-Glutamate + Ammonia (R00256, EC 3.5.1.2, 6.3.5.5). Catalysed by carbamoyl-phosphate synthase large subunit: carB (DAETH_27300); carbamoyl-phosphate synthase small subunit: carA (DAETH_27100); phosphoribosylformylglycinamidine synthase subunit PurQ / glutaminase: purQ (DAETH_31260).
L-Glutamine => Carbamoyl phosphate. 2 ATP + L-Glutamine + HCO3- + H2O <=> 2 ADP + Orthophosphate + L-Glutamate + Carbamoyl phosphate (R00575, EC 6.3.5.5). Catalysed by carbamoyl-phosphate synthase large subunit: carB; carbamoyl-phosphate synthase small subunit: carA.
L-Glutamine => D-Glucosamine 6-phosphate. L-Glutamine + D-Fructose 6-phosphate <=> L-Glutamate + D-Glucosamine 6-phosphate (R00768, EC 2.6.1.16). Catalysed by glutamine---fructose-6-phosphate transaminase (isomerizing): glmS (DAETH_31850), DAETH_34170.
L-Glutamine => 5-Phosphoribosylamine. 5-Phosphoribosylamine + Diphosphate + L-Glutamate <=> L-Glutamine + 5-Phospho-alpha-D-ribose 1-diphosphate + H2O (R01072, EC 2.4.2.14). Catalysed by amidophosphoribosyltransferase: purF (DAETH_31330).
(S)-1-Pyrroline-5-carboxylate <=> L-Glutamate. (S)-1-Pyrroline-5-carboxylate + NAD+ + 2 H2O <=> L-Glutamate + NADH + H+ (R00707, EC 1.2.1.88). Catalysed by 1-pyrroline-5-carboxylate dehydrogenase: DAETH_07520, DAETH_16430.
(S)-1-Pyrroline-5-carboxylate <=> L-Glutamate. (S)-1-Pyrroline-5-carboxylate + NADP+ + 2 H2O <=> L-Glutamate + NADPH + H+ (R00708, EC 1.2.1.88). Catalysed by 1-pyrroline-5-carboxylate dehydrogenase: DAETH_07520, DAETH_16430.
Pyruvate => L-Alanine. L-Alanine + NAD+ + H2O <=> Pyruvate + Ammonia + NADH + H+ (R00396, EC 1.4.1.1). Catalysed by alanine dehydrogenase: DAETH_19640.
L-Alanine => Pyruvate. L-Alanine + Glyoxylate <=> Pyruvate + Glycine (R00369, EC 2.6.1.44). Catalysed by alanine-glyoxylate transaminase / serine-glyoxylate transaminase / serine-pyruvate transaminase: DAETH_15920.
L-Aspartate <=> Oxaloacetate. L-Aspartate + 2-Oxoglutarate <=> Oxaloacetate + L-Glutamate (R00355, EC 2.6.1.1). Catalysed by aspartate aminotransferase: DAETH_07230.
L-Asparagine => L-Aspartate. L-Asparagine + H2O <=> L-Aspartate + Ammonia (R00485, EC 3.5.1.1). Catalysed by L-asparaginase: ansA (DAETH_30980).
L-Aspartate <=> L-Asparagine. ATP + L-Aspartate + L-Glutamine + H2O <=> AMP + Diphosphate + L-Asparagine + L-Glutamate (R00578, EC 6.3.5.4). Catalysed by asparagine synthase (glutamine-hydrolysing): asnB (DAETH_33740).
L-Aspartate => N6-(1,2-Dicarboxyethyl)-AMP. GTP + IMP + L-Aspartate <=> GDP + Orthophosphate + N6-(1,2-Dicarboxyethyl)-AMP (R01135, EC 6.3.4.4). Catalysed by adenylosuccinate synthase: purA (DAETH_06060).
N6-(1,2-Dicarboxyethyl)-AMP => Fumarate. N6-(1,2-Dicarboxyethyl)-AMP <=> Fumarate + AMP (R01083, EC 4.3.2.2). Catalysed by adenylosuccinate lyase: purB (DAETH_14010).
L-Aspartate => N-Carbamoyl-L-aspartate. Carbamoyl phosphate + L-Aspartate <=> Orthophosphate + N-Carbamoyl-L-aspartate (R01397, EC 2.1.3.2). Catalysed by aspartate carbamoyltransferase catalytic subunit: pyrB (DAETH_23610).
L-Aspartate => N-(L-Arginino)succinate. ATP + L-Citrulline + L-Aspartate <=> AMP + Diphosphate + N-(L-Arginino)succinate (R01954, EC 6.3.4.5). Catalysed by argininosuccinate synthase: argG (DAETH_27210).
N-(L-Arginino)succinate => Fumarate. N-(L-Arginino)succinate <=> Fumarate + L-Arginine (R01086, EC 4.3.2.1). Catalysed by argininosuccinate lyase: argH (DAETH_27160).
